Organism: Mesorhizobium temperatum. Proteins placed by automatic annotation (unreviewed entries).

Sub-pathway: phosphatidylglycerol from CDP-diacylglycerol
Step 2 of 2: phosphatidylglycerophosphatase (EC 3.1.3.27). Genes: CIT26_06100 (A0A271LRT7)
  a 1,2-diacyl-sn-glycero-3-phospho-(1'-sn-glycero-3'-phosphate) + H2O = a 1,2-diacyl-sn-glycero-3-phospho-(1'-sn-glycerol) + phosphate [RHEA:33751]

Pathway: phosphatidylglycerol biosynthesis (phospholipid metabolism) in Mesorhizobium temperatum.
